Organism: Thermosporothrix hazakensis. Proteins placed by automatic annotation (unreviewed entries).

Member: N-acetylmuramic acid 6-phosphate etherase (EC 4.2.1.126). Genes: murQ (EI42_06041, A0A326TST6)
  N-acetyl-D-muramate 6-phosphate + H2O = N-acetyl-D-glucosamine 6-phosphate + (R)-lactate [RHEA:26410]

Pathway: N-acetylmuramate degradation (amino-sugar metabolism) in Thermosporothrix hazakensis.
